# Lipid metabolism > fatty acid biosynthesis > acetyl-CoA generation > plastidial acetyl-CoA synthetase

Organism: Arabidopsis thaliana
Source: MapMan bin assignment (PLAZA 5.0)

Genes assigned to this bin (1):
- ACS (acetyl-CoA synthetase)

Identifier: 5.1.2.3
Parent bin: Lipid metabolism > fatty acid biosynthesis > acetyl-CoA generation
